Pathway: Biosynthesis of unsaturated fatty acids - Glycocaulis abyssi
KEGG pathway gaby01040
Organism: Glycocaulis abyssi (Prokaryotes > Bacteria > Alphaproteobacteria > Glycocaulis)
Derived from the reference map by orthology, which does not show that the pathway is active here.
Only part of this genome's gene assignments is listed here.
Class: Metabolism > Lipid metabolism

Reactions:
  Palmitoyl-CoA => Hexadecanoic acid. Palmitoyl-CoA + H2O <=> CoA + Hexadecanoic acid (R01274, EC 3.1.2.20). Catalysed by acyl-CoA thioesterase II: AB6B38_12490.
